(R)-pantothenate biosynthesis in Winogradskyella flava

Class: Cofactor biosynthesis. Proteins placed by automatic annotation (unreviewed entries).

Sub-pathway: (R)-pantoate from 3-methyl-2-oxobutanoate
Step 1 of 2: 3-methyl-2-oxobutanoate hydroxymethyltransferase (EC 2.1.2.11). Genes: panB (H7F21_09605, A0A842IUB2)
  (6R)-5,10-methylene-5,6,7,8-tetrahydrofolate + 3-methyl-2-oxobutanoate + H2O = 2-dehydropantoate + (6S)-5,6,7,8-tetrahydrofolate [RHEA:11824]

Sub-pathway: beta-alanine from L-aspartate
Step 1 of 1: aspartate 1-decarboxylase (EC 4.1.1.11). Genes: panD (H7F21_00505, A0A842IRP8)
  L-aspartate + H(+) = beta-alanine + CO2 [RHEA:19497]

Sub-pathway: (R)-pantothenate from (R)-pantoate and beta-alanine
Step 1 of 1: pantoate--beta-alanine ligase (AMP-forming) (EC 6.3.2.1). Genes: panC (H7F21_00510, A0A842IMV9)
  (R)-pantoate + beta-alanine + ATP = (R)-pantothenate + AMP + diphosphate + H(+) [RHEA:10912]
